# Pentose phosphate pathway - Heliangelus exortis (tourmaline sunangel)
KEGG pathway hek00030
Organism: Heliangelus exortis (tourmaline sunangel)
Projected from a reference pathway through KEGG orthologs, so not all of it need apply to this organism.
Only part of this genome's gene assignments is listed here.
Class: Metabolism > Carbohydrate metabolism

[Pentose phosphate pathway, oxidative phase, glucose-6P => ribulose-5P (module M00006, partly present)]
(1) beta-D-Glucose 6-phosphate => D-Glucono-1,5-lactone 6-phosphate. Reaction R02736 or R10907.
(2) D-Glucono-1,5-lactone 6-phosphate => 6-Phospho-D-gluconate. Reaction R02035.
(3) 6-Phospho-D-gluconate => D-Ribulose 5-phosphate. 6-Phospho-D-gluconate + NADP+ <=> D-Ribulose 5-phosphate + CO2 + NADPH + H+ (R01528, EC 1.1.1.44). Catalysed by 6-phosphogluconate dehydrogenase: PGD (139806887). Alternatively: 6-Phospho-D-gluconate + NAD+ <=> D-Ribulose 5-phosphate + CO2 + NADH + H+ (R10221, EC 1.1.1.343). Catalysed by 6-phosphogluconate dehydrogenase: PGD.

[Further reactions]
D-Fructose 1,6-bisphosphate <=> D-Glyceraldehyde 3-phosphate. D-Fructose 1,6-bisphosphate <=> Glycerone phosphate + D-Glyceraldehyde 3-phosphate (R01068, EC 4.1.2.13). Catalysed by fructose-bisphosphate aldolase, class I: ALDOB (139789920), ALDOC (139805868).
D-Gluconic acid => 6-Phospho-D-gluconate. ATP + D-Gluconic acid <=> ADP + 6-Phospho-D-gluconate (R01737, EC 2.7.1.12). Catalysed by gluconokinase: IDNK (139790359).
D-Glucono-1,5-lactone => D-Gluconic acid. D-Glucono-1,5-lactone + H2O <=> D-Gluconic acid (R01519, EC 3.1.1.17). Catalysed by gluconolactonase: RGN (139797519), LOC139797532 (139797532).
alpha-D-Ribose 1-phosphate <=> D-Ribose 5-phosphate (R01057, EC 5.4.2.2). Catalysed by phosphoglucomutase: PGM1 (139798845).
